319707.12 (emmamglass/ProbioticsAndWomensHealth): C5-Branched dibasic acid metabolism
Organism: Mycolicibacterium aubagnense
4 reactions and 10 genes.
The model file names no subsystems; reactions are grouped by the subsystem or pathway that their identifiers have in BiGG, VMH, KEGG or MetaCyc, so a group may be only a fragment of its pathway.
Gene identifiers with a prefix, such as brc:BCCGELA001_07445, appear to be sequence matches in KEGG and can belong to other species.

reaction | equation | compartment | EC | gene rule | PMID
Succinyl-CoA:citramalate CoA-transferase | S-Citramalate + Succinyl-CoA <-> Succinate + L-Citramalyl-CoA | cytosol | 2.8.3.7 | brc:BCCGELA001_07445 or rhm:B5V46_07920 or smaz:LH19_26470 or acin:CBP34_00625 or app:CAP2UW1_2506 or myv:G155_20715 or mdx:BTO20_10515 | -
Succinyl-CoA:citramalate CoA-transferase | Itaconate + Succinyl-CoA <-> Itaconyl-CoA + Succinate | cytosol | 2.8.3.20, 2.8.3.7 | brc:BCCGELA001_07445 or rhm:B5V46_07920 or smaz:LH19_26470 or acin:CBP34_00625 or myv:G155_20715 or mdx:BTO20_10515 | -
Itaconate--CoA ligase (ADP-forming) | ATP + CoA + Itaconate <-> ADP + Phosphate + Itaconyl-CoA | cytosol | 6.2.1.5 | msm:MSMEG_5524 or myv:G155_24510 | -
(3S)-Citramalyl-Coa Hydro-Lyase (Itaconyl-Coa-Forming) | L-Citramalyl-CoA <-> H2O + Itaconyl-CoA | cytosol | 4.2.1.56 | moy:CVS54_01932 | -

Genes: brc:BCCGELA001_07445, rhm:B5V46_07920, smaz:LH19_26470, acin:CBP34_00625, app:CAP2UW1_2506, myv:G155_20715, mdx:BTO20_10515, msm:MSMEG_5524, myv:G155_24510, moy:CVS54_01932